Two-component system - Tardiphaga sp. 709
KEGG pathway tard02020
Organism: Tardiphaga sp. 709 (Prokaryotes > Bacteria > Alphaproteobacteria > Tardiphaga)
Genes are placed on KEGG's reference pathway by orthology. The organism may not use every step.
Only part of this genome's gene assignments is listed here.
Class: Environmental Information Processing > Signal transduction

Genes
- ccoN (RSO67_15655): cytochrome c oxidase cbb3-type subunit I [K00404; EC 7.1.1.9]
- ccoN (RSO67_16885): cytochrome c oxidase cbb3-type subunit I [K00404; EC 7.1.1.9]
- ccoO (RSO67_15650): cytochrome c oxidase cbb3-type subunit II [K00405]
- ccoO (RSO67_16880): cytochrome c oxidase cbb3-type subunit II [K00405]
- ccoP (RSO67_15640): cytochrome c oxidase cbb3-type subunit III [K00406]
- ccoP (RSO67_16870): cytochrome c oxidase cbb3-type subunit III [K00406]
- RSO67_16875: cbb3-type cytochrome c oxidase subunit 3 [K00407]
- petA (RSO67_21935): ubiquinol-cytochrome c reductase iron-sulfur subunit [K00411; EC 7.1.1.8]
- cydB (RSO67_16150): cytochrome bd ubiquinol oxidase subunit II [K00426; EC 7.1.1.7]
- RSO67_20560: acetyl-CoA C-acetyltransferase [K00626; EC 2.3.1.9]
- RSO67_29530: acetyl-CoA C-acyltransferase [K00626; EC 2.3.1.9]
- kdpA (RSO67_18120): potassium-transporting ATPase potassium-binding subunit [K01546]
- kdpB (RSO67_18125): potassium-transporting ATPase ATP-binding subunit [K01547; EC 7.2.2.6]
- cpaB (RSO67_24645): pilus assembly protein CpaB [K02279]
- dnaA (RSO67_16730): chromosomal replication initiator protein [K02313]
- rpoN (RSO67_18195): RNA polymerase sigma-54 factor [K03092]
- RSO67_13735: methyl-accepting chemotaxis protein [K03406]
- RSO67_22270: methyl-accepting chemotaxis protein [K03406]
- phoB (RSO67_19740): two-component system, OmpR family, phosphate regulon response regulator PhoB [K07657]
- ntrC (RSO67_01570): two-component system, NtrC family, nitrogen regulation response regulator GlnG [K07712]
- RSO67_27075: tripartite tricarboxylate transporter TctB family protein [K07794]
- oxlT (RSO67_28585): MFS transporter, OFA family, oxalate/formate antiporter [K08177]
- oxlT (RSO67_28590): MFS transporter, OFA family, oxalate/formate antiporter [K08177]
- RSO67_03280: dicarboxylate/amino acid:cation symporter [K11103]
- RSO67_28320: ATP-binding protein [K11357; EC 2.7.13.3]
- RSO67_04830: TRAP transporter small permease subunit [K11689]
- RSO67_28055: TolC family outer membrane protein [K12340]
- RSO67_19955: helix-turn-helix domain-containing protein [K15861]
